A KEGG organism pathway
Organism: Mycolicibacterium phocaicum (Prokaryotes > Bacteria > Actinomycetota > Mycolicibacterium)
The steps and any description are KEGG's general ones. This genome's genes are matched to them by orthology.

[Reactions]
  D-Glucose 1-phosphate => dTDP-glucose. dTTP + D-Glucose 1-phosphate <=> Diphosphate + dTDP-glucose (R02328, EC 2.7.7.24). Catalysed by glucose-1-phosphate thymidylyltransferase: MPHO_33440.
  dTDP-glucose => dTDP-4-oxo-6-deoxy-D-glucose. dTDP-glucose <=> dTDP-4-oxo-6-deoxy-D-glucose + H2O (R06513, EC 4.2.1.46). Catalysed by dTDP-glucose 4,6-dehydratase: MPHO_33430.

[Compounds on the reference map, across all species]
D-Glucose 1-phosphate; dTDP-glucose; dTDP-4-amino-4,6-dideoxy-D-glucose; Acarbose; dTDP-4-oxo-6-deoxy-D-glucose; Validamycin A; 2-epi-5-epi-Valiolone; 2-epi-5-epi-Valiolone 7-phosphate; 5-epi-Valiolone 7-phosphate; 5-epi-Valiolone; 2-Keto-5-epi-valiolone; Valienone; Valienone 7-phosphate; Salbostatin; Cetoniacytone A; Validoxylamine A; alpha-D-Sedoheptulopyranose 7-phosphate; Acarbose 7IV-phosphate; 5-epi-Valiolol 7-phosphate; 1-epi-Valienol 7-phosphate; 1,7-Diphospho-1-epi-valienol; NDP-1-epi-valienol 7-phosphate; dTDP-acarviose-7-phosphate; 1-epi-Valienol 1-phosphate; NDP-1-epi-valienol; Salbostatin 6'-phosphate; Validamine 7-phosphate; Validone 7-phosphate; Validoxylamine A 7'-phosphate; 2-Amino-5-epi-valiolone; 2-Aminovalienone; Cetoniacytone B; Validamycin B; Valienol 1-phosphate; GDP-valienol; Valienol 7-phosphate

The pathway described above: Acarbose and validamycin biosynthesis - Mycolicibacterium phocaicum
KEGG pathway mphu00525
Class: Metabolism > Biosynthesis of other secondary metabolites

[Related pathways]
  Pentose phosphate pathway; Amino sugar and nucleotide sugar metabolism
